Regulon: AT5G28300 targets
Species: Arabidopsis thaliana
Database: PlantRegMap
Family: Trihelix
Product: Duplicated homeodomain-like superfamily protein
Method: promoter scan with the factor's binding motif, no further support

Genes with the motif in their promoter (132):
AL4, ALDH7B4, AT1G06510, AT1G06515, AT1G10110, AT1G10390, AT1G16000, AT1G20240, AT1G21200, AT1G24430, AT1G28100, AT1G29530, AT1G29540, AT1G31130, AT1G31730, AT1G43980, AT1G48840, AT1G51550, AT1G54110, AT1G55045, AT1G66530, AT1G70770, AT1G71760, AT1G75370, AT1G76170,
AT1G79020, AT2G05530, AT2G05915, AT2G14160, AT2G34800, AT2G38630, AT2G39518, AT2G41178, AT2G42080, AT2G44800, AT2G47440, AT3G02890, AT3G06750, AT3G06950, AT3G13310, AT3G15870, AT3G16680, AT3G18350, AT3G20490, AT3G43260, AT3G43682, AT3G44370, AT3G50505, AT3G50925, AT3G51000,
AT3G58880, AT3G60750, AT3G61720, AT4G03175, AT4G03180, AT4G05497, AT4G10280, AT4G17960, AT4G18180, AT4G22470, AT4G26980, AT4G27700, AT4G32430, AT5G09460, AT5G09461, AT5G09462, AT5G09463, AT5G09940, AT5G15400, AT5G18730, AT5G18740, AT5G22820, AT5G26912, AT5G33390, AT5G40570,
AT5G48020, AT5G49960, AT5G50420, AT5G54865, AT5G61100, AT5G62760, AT5G64730, BCDH BETA1, BGL2, BGLU25, CNGC7, CRF4, CS26, CYP709B3, CYP89A9, EC1.2, EC1.5, EDA30, emb1129, EMB1865, GEX3, GLR2, HGPT, HMG1, HOS15,
IMS2, LSM3A, MAA3, MBD5, MGT10, MUTE, NAC069, NAC3, NARA5, NFU4, NSF, OEP80, OST1, OTP86, PAM1, PHB7, PUP9, RALFL30, RBCS1B, RGF5, RPB5D, RPK2, SHH2, TAP46, TBL38,
TH1, TTN1, TUB5, UEV1D-4, UMAMIT14, WRKY41, XIH
